GMP biosynthesis in Marinobacter santoriniensis NKSG1

Class: Purine metabolism. Proteins placed by automatic annotation (unreviewed entries).

Sub-pathway: GMP from XMP (L-Gln route)
Step 1 of 1: GMP synthase (glutamine-hydrolyzing) (EC 6.3.5.2). Genes: guaA (MSNKSG1_07233, M7CR47)
  XMP + L-glutamine + ATP + H2O = GMP + L-glutamate + AMP + diphosphate + 2 H(+) [RHEA:11680]
